phaeogem Hapterophycus canaliculatus MALE: L-arginine degradation IV (arginine decarboxylase/agmatine deiminase pathway)
Organism: Hapterophycus canaliculatus
3 reactions and 5 genes.

1. L-Arginine carboxy-lyase (ARGDECARBOX-RXN)
   L-arginine + H+ => CO2 + agmatine  (cytosol)
   Genes: H_canaliculatus_M_contigs6397_1_1 and H_canaliculatus_M_contigs59883_1_1

2. Agmatine iminohydrolase (AGMATINE-DEIMINASE-RXN)
   H2O + agmatine => ammonium + N-carbamoylputrescine  (cytosol)
   Genes: (H_canaliculatus_M_contigs5438_1_1 and H_canaliculatus_M_contigs36051_1_2) or (H_canaliculatus_M_contigs5438_1_1)

3. N-Carbamoylputrescine amidohydrolase (N-CARBAMOYLPUTRESCINE-AMIDASE-RXN)
   2 H+ + N-carbamoylputrescine + H2O => putrescine + CO2 + ammonium  (cytosol)
   Genes: H_canaliculatus_M_contigs1423_1_2

Genes: H_canaliculatus_M_contigs5438_1_1, H_canaliculatus_M_contigs36051_1_2, H_canaliculatus_M_contigs6397_1_1, H_canaliculatus_M_contigs59883_1_1, H_canaliculatus_M_contigs1423_1_2